# RNA processing > RNA surveillance > mRNA deadenylation-dependent decay > mRNA deadenylation > CCR4-NOT complex > deadenylase component CAF1

Organism: Glycine max
Source: MapMan bin assignment (PLAZA 5.0)

Genes assigned to this bin (6):
- LOC100500357 (probable CCR4-associated factor 1 homolog 11)
- LOC100781759 (probable CCR4-associated factor 1 homolog 11)
- LOC100790027 (probable CCR4-associated factor 1 homolog 11)
- LOC100805583 (probable CCR4-associated factor 1 homolog 11)
- LOC100811298 (probable CCR4-associated factor 1 homolog 11)
- LOC100817875 (CCR4 associated factor 1-related protein)

Identifier: 16.4.2.1.2.2
Parent bin: RNA processing > RNA surveillance > mRNA deadenylation-dependent decay > mRNA deadenylation > CCR4-NOT complex
